# Bv6_141990_jfsa targets (part 2 of 2)

Organism: Beta vulgaris
Source: PlantRegMap
Method: promoter scan with the factor's binding motif, no further support

Genes with the motif in their promoter, continued:
Bv_014761z486, Bv_014951z499, Bv_015050_qoih, Bv_015190_zjcg, Bv_015281z517, Bv_015511z527, Bv_015541z529, Bv_015601z534, Bv_016040_jmpn, Bv_016120_zfud, Bv_016411z593, Bv_016630_ikos, Bv_016721z654, Bv_016760_siww, Bv_016800_hwqi, Bv_016831z664, Bv_016881z678, Bv_016911z679, Bv_016911z680, Bv_016911z681, Bv_017190_rxhh, Bv_017271z742, Bv_017291z747, Bv_017381z763, Bv_017510_qfef,
Bv_017641z814, Bv_017661z818, Bv_017681z827, Bv_017681z828, Bv_017741z840, Bv_017780_umfc, Bv_017810_grgr, Bv_017820_pkkw, Bv_017841z858, Bv_017991z871, Bv_018030_zeak, Bv_018120_swcg, Bv_018241z907, Bv_018280_idpx, Bv_018341z940, Bv_018381z948, Bv_018500_xnnc, Bv_018540_ocem, Bv_018611z977, Bv_018620_gnsh, Bv_018631z981, Bv_018640_xsoc, Bv_018641z982, Bv_018771z999, Bv_018781z1000,
Bv_018821z1009, Bv_018831z1010, Bv_018871z1018, Bv_018941z1030, Bv_018971z1045, Bv_019011z1050, Bv_019031z1057, Bv_019041z1069, Bv_019061z1074, Bv_019121z1091, Bv_019221z1104, Bv_019310_fwot, Bv_019341z1134, Bv_019361z1153, Bv_019441z1164, Bv_019511z1194, Bv_019561z1212, Bv_019621z1223, Bv_019730_zknh, Bv_019731z1260, Bv_019740_huxo, Bv_019801z1271, Bv_019841z1287, Bv_019881z1292, Bv_019961z1299,
Bv_020000_zndy, Bv_020011z1302, Bv_020031z1305, Bv_020080_kqaj, Bv_020140_wtxp, Bv_020141z1313, Bv_020171z1317, Bv_020180_fkpq, Bv_020221z1325, Bv_020291z1334, Bv_020291z1337, Bv_020551z1370, Bv_020560_uxgq, Bv_020571z1375, Bv_020581z1385, Bv_020630_anuu, Bv_020691z1401, Bv_020861z1416, Bv_020891z1428, Bv_020941z1437, Bv_020961z1446, Bv_021000_wuup, Bv_021001z1456, Bv_021001z1457, Bv_021050_pspn,
Bv_021151z1473, Bv_021191z1483, Bv_021290_juzo, Bv_021291z1505, Bv_021301z1509, Bv_021360_zurn, Bv_021461z1521, Bv_021471z1522, Bv_021531z1535, Bv_021600_oukj, Bv_021631z1560, Bv_021651z1564, Bv_021651z1569, Bv_021701z1580, Bv_021701z1582, Bv_021751z1586, Bv_021781z1588, Bv_021781z1589, Bv_021831z1598, Bv_021881z1605, Bv_021931z1617, Bv_022001z1628, Bv_022041z1639, Bv_022131z1659, Bv_022131z1660,
Bv_022131z1663, Bv_022161z1673, Bv_022171z1679, Bv_022221z1685, Bv_022241z1691, Bv_022251z1700, Bv_022261z1703, Bv_022291z1708, Bv_022310_gpha, Bv_022311z1713, Bv_022391z1727, Bv_022451z1740, Bv_022491z1745, Bv_022571z1752, Bv_022581z1760, Bv_022661z1775, Bv_022681z1778, Bv_022690_necd, Bv_022751z1785, Bv_022761z1787, Bv_022781z1794, Bv_022810_zmiu, Bv_022841z1806, Bv_022841z1807, Bv_022871z1818,
Bv_022951z1827, Bv_022951z1829, Bv_022960_ycrf, Bv_022961z1836, Bv_022970_rsfc, Bv_023081z1856, Bv_023141z1868, Bv_023231z1891, Bv_023311z1908, Bv_023320_wdjk, Bv_023350_ynhs, Bv_023451z1948, Bv_023451z1952, Bv_023491z1960, Bv_023541z1977, Bv_023601z1982, Bv_023660_djfg, Bv_023681z1990, Bv_023681z1991, Bv_023681z1994, Bv_023681z1996, Bv_023781z2016, Bv_023801z2020, Bv_023831z2023, Bv_023951z2038,
Bv_023951z2039, Bv_023981z2042, Bv_024011z2047, Bv_024081z2058, Bv_024101z2059, Bv_024121z2063, Bv_024121z2064, Bv_024171z2079, Bv_024291z2086, Bv_024351z2093, Bv_024431z2104, Bv_024501z2116, Bv_024571z2136, Bv_024621z2140, Bv_024641z2151, Bv_024741z2172, Bv_024741z2176, Bv_024771z2182, Bv_024791z2186, Bv_024831z2196, Bv_024831z2197, Bv_024841z2198, Bv_024851z2200, Bv_024861z2203, Bv_024861z2208,
Bv_024881z2211, Bv_024891z2219, Bv_024891z2220, Bv_024891z2221, Bv_024891z2223, Bv_024941z2242, Bv_025040_rypf, Bv_025120_dkaw, Bv_025141z2266, Bv_025211z2275, Bv_025211z2276, Bv_025230_tqcd, Bv_025270_enew, Bv_025271z2284, Bv_025281z2287, Bv_025321z2293, Bv_025321z2294, Bv_025381z2299, Bv_025411z2308, Bv_025421z2314, Bv_025461z2320, Bv_025471z2328, Bv_025511z2331, Bv_025511z2335, Bv_025620_gqac,
Bv_025671z2361, Bv_025721z2375, Bv_025741z2378, Bv_025751z2380, Bv_025791z2395, Bv_025861z2401, Bv_025881z2414, Bv_025881z2418, Bv_025881z2420, Bv_025881z2424, Bv_025970_gzjj, Bv_026121z2477, Bv_026151z2481, Bv_026151z2483, Bv_026231z2490, Bv_026261z2494, Bv_026361z2504, Bv_026381z2515, Bv_026381z2518, Bv_026431z2532, Bv_026431z2539, Bv_026440_arsj, Bv_026491z2553, Bv_026541z2561, Bv_026541z2566,
Bv_026581z2577, Bv_026641z2587, Bv_026701z2603, Bv_026711z2606, Bv_026711z2607, Bv_026720_hjwt, Bv_026721z2612, Bv_026741z2619, Bv_026751z2620, Bv_026801z2627, Bv_026881z2645, Bv_026890_wcaw, Bv_026911z2654, Bv_026921z2659, Bv_026960_otzc, Bv_027001z2662, Bv_027051z2678, Bv_027071z2684, Bv_027090_utpn, Bv_027111z2695, Bv_027121z2699, Bv_027151z2705, Bv_027151z2706, Bv_027241z2725, Bv_027251z2726,
Bv_027260_azss, Bv_027311z2734, Bv_027311z2736, Bv_027331z2743, Bv_027381z2760, Bv_027421z2770, Bv_027451z2780, Bv_027471z2782, Bv_027480_tojk, Bv_027511z2785, Bv_027541z2797, Bv_027541z2798, Bv_027541z2799, Bv_027560_ifdn, Bv_027611z2819, Bv_027631z2824, Bv_027681z2833, Bv_027741z2849, Bv_027770_joig, Bv_027771z2852, Bv_027790_kxwg, Bv_027831z2855, Bv_027851z2859, Bv_027911z2866, Bv_027961z2871,
Bv_028030_hsuo, Bv_028031z2883, Bv_028031z2886, Bv_028031z2887, Bv_028101z2908, Bv_028141z2917, Bv_028141z2918, Bv_028201z2937, Bv_028211z2938, Bv_028211z2944, Bv_028221z2950, Bv_028231z2953, Bv_028241z2957, Bv_028311z2968, Bv_028410_wzrf, Bv_028411z2980, Bv_028411z2982, Bv_028421z2985, Bv_028421z2986, Bv_028451z2991, Bv_028451z2992, Bv_028570_fwuf, Bv_028681z3040, Bv_028690_ofeh, Bv_028751z3060,
Bv_028801z3068, Bv_028831z3084, Bv_028841z3094, Bv_028841z3100, Bv_028841z3101, Bv_028851z3105, Bv_028881z3113, Bv_029010_jema, Bv_029011z3144, Bv_029020_fgyx, Bv_029041z3148, Bv_029051z3149, Bv_029070_yaih, Bv_029121z3156, Bv_029171z3163, Bv_029171z3166, Bv_029181z3172, Bv_029181z3174, Bv_029211z3182, Bv_029211z3185, Bv_029221z3188, Bv_029240_xcmk, Bv_029241z3190, Bv_029301z3211, Bv_029361z3225,
Bv_029421z3239, Bv_029441z3252, Bv_029441z3262, Bv_029471z3280, Bv_029491z3282, Bv_029491z3283, Bv_029501z3284, Bv_029501z3286, Bv_029501z3287, Bv_029550_xxea, Bv_029571z3295, Bv_029591z3297, Bv_029611z3301, Bv_029650_nnog, Bv_029661z3314, Bv_029661z3321, Bv_029671z3323, Bv_029701z3328, Bv_029711z3345, Bv_029740_mxxa, Bv_029760_gdwa, Bv_029801z3355, Bv_029821z3359, Bv_029851z3362, Bv_030141z3428,
Bv_030171z3432, Bv_030181z3436, Bv_030230_pygf, Bv_030241z3459, Bv_030280_neit, Bv_030301z3476, Bv_030311z3491, Bv_030311z3494, Bv_030331z3509, Bv_030371z3524, Bv_030381z3533, Bv_030440_qjqd, Bv_030491z3551, Bv_030520_tuxm, Bv_030581z3567, Bv_030640_whpa, Bv_030731z3610, Bv_030771z3616, Bv_030801z3624, Bv_030841z3635, Bv_030851z3640, Bv_030851z3641, Bv_030861z3650, Bv_030861z3654, Bv_030871z3656,
Bv_030871z3658, Bv_030911z3667, Bv_030920_isrq, Bv_030941z3680, Bv_030981z3688, Bv_031021z3697, Bv_031051z3704, Bv_031091z3719, Bv_031101z3722, Bv_031121z3730, Bv_031181z3743, Bv_031191z3744, Bv_031191z3747, Bv_031231z3756, Bv_031270_ccri, Bv_031271z3770, Bv_031301z3777, Bv_031421z3798, Bv_031460_dzhi, Bv_031470_pjhz, Bv_031521z3821, Bv_031541z3825, Bv_031591z3845, Bv_031631z3852, Bv_031661z3855,
Bv_031661z3857, Bv_031711z3883, Bv_031721z3887, Bv_031731z3895, Bv_031741z3896, Bv_031751z3901, Bv_031780_tijj, Bv_031791z3909, Bv_031841z3917, Bv_031851z3920, Bv_031851z3926, Bv_031861z3931, Bv_031931z3942, Bv_032011z3954, Bv_032111z3973, Bv_032111z3974, Bv_032111z3975, Bv_032141z3981, Bv_032171z3995, Bv_032171z3996, Bv_032221z4013, Bv_032221z4017, Bv_032251z4030, Bv_032260_mohk, Bv_032271z4035,
Bv_032271z4036, Bv_032321z4048, Bv_032321z4051, Bv_032330_womh, Bv_032361z4056, Bv_032391z4064, Bv_032411z4071, Bv_032411z4080, Bv_032420_rhzd, Bv_032441z4085, Bv_032451z4086, Bv_032451z4087, Bv_032531z4111, Bv_032531z4113, Bv_032560_gsot, Bv_032561z4123, Bv_032580_oetm, Bv_032581z4125, Bv_032591z4130, Bv_032591z4134, Bv_032641z4160, Bv_032671z4176, Bv_032751z4200, Bv_032791z4208, Bv_032791z4209,
Bv_032811z4219, Bv_032851z4244, Bv_032861z4251, Bv_032941z4284, Bv_032951z4290, Bv_033001z4296, Bv_033031z4299, Bv_033061z4312, Bv_033061z4313, Bv_033111z4318, Bv_033111z4322, Bv_033151z4325, Bv_033151z4329, Bv_033151z4332, Bv_033151z4337, Bv_033151z4341, Bv_033151z4342, Bv_033151z4343, Bv_033171z4347, Bv_033181z4348, Bv_033191z4368, Bv_033241z4390, Bv_033251z4398, Bv_033270_krsf, Bv_033301z4415,
Bv_033311z4417, Bv_033360_eddc, Bv_033371z4435, Bv_033381z4441, Bv_033381z4444, Bv_033390_kydw, Bv_033421z4447, Bv_033441z4453, Bv_033500_tzru, Bv_033501z4474, Bv_033521z4483, Bv_033560_eoqm, Bv_033571z4497, Bv_033650_yaoh, Bv_033651z4515, Bv_033671z4522, Bv_033741z4548, Bv_033761z4554, Bv_033791z4560, Bv_033821z4574, Bv_033831z4578, Bv_033871z4583, Bv_033901z4601, Bv_033911z4603, Bv_033931z4605,
Bv_033931z4611, Bv_033931z4613, Bv_033951z4616, Bv_034010_stcc, Bv_034021z4634, Bv_034051z4650, Bv_034101z4665, Bv_034181z4687, Bv_034181z4689, Bv_034201z4700, Bv_034211z4708, Bv_034231z4714, Bv_034231z4715, Bv_034241z4721, Bv_034251z4728, Bv_034251z4730, Bv_034281z4740, Bv_034351z4756, Bv_034391z4773, Bv_034430_wkzw, Bv_034450_fxop, Bv_034471z4805, Bv_034531z4813, Bv_034630_pipy, Bv_034640_ddwk,
Bv_034731z4850, Bv_034821z4882, Bv_034861z4892, Bv_034870_pckj, Bv_034871z4899, Bv_034901z4918, Bv_034901z4926, Bv_034911z4932, Bv_034951z4946, Bv_034951z4949, Bv_034951z4951, Bv_034960_hzfx, Bv_035001z4959, Bv_035001z4961, Bv_035020_ctou, Bv_035041z4980, Bv_035041z4986, Bv_035071z5002, Bv_035101z5007, Bv_035120_hqea, Bv_035121z5021, Bv_035161z5025, Bv_035171z5030, Bv_035241z5047, Bv_035241z5053,
Bv_035271z5061, Bv_035301z5075, Bv_035301z5077, Bv_035311z5082, Bv_035331z5086, Bv_035421z5106, Bv_035421z5107, Bv_035441z5117, Bv_035471z5125, Bv_035521z5140, Bv_035561z5149, Bv_035581z5154, Bv_035591z5157, Bv_035591z5158, Bv_035591z5161, Bv_035591z5162, Bv_035621z5185, Bv_035640_mxmg, Bv_035701z5211, Bv_035711z5219, Bv_035731z5234, Bv_035741z5236, Bv_035741z5237, Bv_035771z5246, Bv_035791z5251,
Bv_035801z5259, Bv_035821z5288, Bv_035831z5291, Bv_035861z5305, Bv_035870_xddi, Bv_035871z5311, Bv_035871z5314, Bv_035941z5329, Bv_035981z5348, Bv_036051z5372, Bv_036081z5379, Bv_036081z5380, Bv_036081z5382, Bv_036121z5393, Bv_036141z5399, Bv_036141z5400, Bv_036141z5402, Bv_036151z5411, Bv_036151z5413, Bv_036201z5426, Bv_036230_fxye, Bv_036231z5444, Bv_036231z5453, Bv_036231z5454, Bv_036241z5460,
Bv_036261z5467, Bv_036261z5470, Bv_036261z5473, Bv_036311z5495, Bv_036331z5506, Bv_036341z5509, Bv_036341z5511, Bv_036341z5512, Bv_036370_dqfh, Bv_036411z5531, Bv_036420_mxgx, Bv_036461z5545, Bv_036471z5548, Bv_036481z5556, Bv_036581z5582, Bv_036581z5583, Bv_036591z5590, Bv_036641z5610, Bv_036650_pqzq, Bv_036691z5629, Bv_036701z5635, Bv_036741z5653, Bv_036741z5654, Bv_036741z5655, Bv_036801z5676,
Bv_036801z5678, Bv_036841z5684, Bv_036841z5685, Bv_036881z5698, Bv_036881z5699, Bv_036881z5701, Bv_036881z5704, Bv_036881z5709, Bv_037011z5749, Bv_037011z5752, Bv_037021z5775, Bv_037041z5797, Bv_037061z5801, Bv_037071z5811, Bv_037091z5819, Bv_037101z5822, Bv_037101z5827, Bv_037161z5854, Bv_037161z5855, Bv_037211z5862, Bv_037211z5863, Bv_037221z5867, Bv_037261z5875, Bv_037271z5883, Bv_037301z5889,
Bv_037311z5892, Bv_037321z5898, Bv_037361z5917, Bv_037361z5921, Bv_037381z5929, Bv_037401z5935, Bv_037401z5951, Bv_037411z5964, Bv_037451z5973, Bv_037451z5979, Bv_037461z5986, Bv_037471z5991, Bv_037471z5992, Bv_037481z6000, Bv_037491z6003, Bv_037500_jtek, Bv_037510_yoew, Bv_037551z6016, Bv_037561z6018, Bv_037561z6020, Bv_037561z6024, Bv_037581z6030, Bv_037611z6046, Bv_037701z6063, Bv_037701z6068,
Bv_037701z6069, Bv_037701z6073, Bv_037711z6078, Bv_037720_smnj, Bv_037741z6082, Bv_037790_zkud, Bv_037791z6105, Bv_037791z6109, Bv_037811z6125, Bv_037841z6131, Bv_037841z6136, Bv_037861z6140, Bv_037881z6152, Bv_037891z6162, Bv_037901z6164, Bv_037931z6181, Bv_037931z6185, Bv_037981z6200, Bv_037991z6202, Bv_038011z6223, Bv_038011z6225, Bv_038031z6231, Bv_038041z6240, Bv_038081z6259, Bv_038081z6260,
Bv_038101z6264, Bv_038111z6266, Bv_038121z6276, Bv_038140_dpnx, Bv_038141z6283, Bv_038141z6285, Bv_038171z6288, Bv_038171z6292, Bv_038171z6298, Bv_038171z6305, Bv_038201z6318, Bv_038211z6319, Bv_038221z6328, Bv_038251z6336, Bv_038251z6341, Bv_038291z6352, Bv_038291z6357, Bv_038291z6359, Bv_038301z6361, Bv_038311z6364, Bv_038311z6365, Bv_038311z6374, Bv_038311z6378, Bv_038311z6385, Bv_038311z6391,
Bv_038331z6401, Bv_038411z6422, Bv_038421z6423, Bv_038421z6424, Bv_038441z6445, Bv_038451z6449, Bv_038461z6452, Bv_038461z6454, Bv_038511z6470, Bv_038511z6471, Bv_038511z6475, Bv_038550_cpud, Bv_038561z6493, Bv_038591z6502, Bv_038621z6515, Bv_038621z6518, Bv_038650_eydy, Bv_038701z6531, Bv_038751z6554, Bv_038751z6556, Bv_038761z6565, Bv_038761z6567, Bv_038761z6568, Bv_038791z6571, Bv_038831z6584,
Bv_038861z6594, Bv_038861z6597, Bv_038861z6606, Bv_038861z6608, Bv_038861z6610, Bv_038881z6623, Bv_038881z6627, Bv_038881z6633, Bv_038911z6640, Bv_038921z6643, Bv_038991z6660, Bv_038991z6662, Bv_039041z6685, Bv_039111z6710, Bv_039111z6715, Bv_039111z6726, Bv_039131z6739, Bv_039131z6743, Bv_039161z6751, Bv_039191z6762, Bv_039221z6774, Bv_039221z6779, Bv_039261z6793, Bv_039340_wshr, Bv_039341z6813,
Bv_039351z6819, Bv_039371z6826, Bv_039371z6827, Bv_039381z6831, Bv_039381z6833, Bv_039381z6837, Bv_039381z6838, Bv_039391z6849, Bv_039391z6856, Bv_039401z6863, Bv_039411z6869, Bv_039420_kutx, Bv_039421z6880, Bv_039421z6881, Bv_039501z6887, Bv_039511z6897, Bv_039571z6918, Bv_039571z6920, Bv_039571z6924, Bv_039571z6926, Bv_039571z6928, Bv_039581z6931, Bv_039601z6938, Bv_039611z6946, Bv_039621z6959,
Bv_039661z7003, Bv_039671z7012, Bv_039690_ecdk, Bv_039721z7031, Bv_039741z7034, Bv_039761z7051, Bv_039790_uzqj, Bv_039831z7073, Bv_039861z7089, Bv_039931z7112, Bv_039931z7117, Bv_039961z7142, Bv_039991z7152, Bv_039991z7155, Bv_040021z7178, Bv_040061z7196, Bv_040111z7203, Bv_040111z7207, Bv_040151z7232, Bv_040161z7246, Bv_040201z7267, Bv_040211z7271, Bv_040211z7273, Bv_040220_xumc, Bv_040251z7293,
Bv_040281z7317, Bv_040281z7324, Bv_040321z7339, Bv_040331z7343, Bv_040331z7346, Bv_040331z7349, Bv_040350_dqgr, Bv_040391z7372, Bv_040391z7375, Bv_040400_rdcu, Bv_040411z7388, Bv_040461z7393, Bv_040461z7395, Bv_040491z7411, Bv_040491z7412, Bv_040501z7420, Bv_040501z7429, Bv_040501z7430, Bv_040501z7431, Bv_040501z7437, Bv_040581z7468, Bv_040581z7472, Bv_040581z7475, Bv_040581z7485, Bv_040581z7487,
Bv_040601z7493, Bv_040621z7499, Bv_040621z7505, Bv_040621z7507, Bv_040670_rgda, Bv_040681z7534, Bv_040711z7540, Bv_040731z7547, Bv_040741z7565, Bv_040781z7574, Bv_040781z7579, Bv_040781z7580, Bv_040781z7581, Bv_040791z7588, Bv_040801z7597, Bv_040811z7604, Bv_040811z7607, Bv_040811z7612, Bv_040871z7631, Bv_040901z7637, Bv_040931z7654, Bv_040971z7660, Bv_040971z7661, Bv_040981z7668, Bv_041040_ihhz,
Bv_041041z7690, Bv_041041z7693, Bv_041061z7711, Bv_041061z7712, Bv_041061z7714, Bv_041061z7718, Bv_041061z7732, Bv_041061z7733, Bv_041061z7735, Bv_041071z7739, Bv_041081z7747, Bv_041081z7754, Bv_041081z7755, Bv_041111z7764, Bv_041151z7788, Bv_041151z7792, Bv_041151z7793, Bv_041161z7809, Bv_041231z7814, Bv_041251z7832, Bv_041261z7835, Bv_041270_pigg, Bv_041281z7849, Bv_041311z7859, Bv_041311z7861,
Bv_041351z7874, Bv_041351z7875, Bv_041351z7878, Bv_041351z7885, Bv_041371z7890, Bv_041391z7904, Bv_041401z7906, Bv_041401z7908, Bv_041401z7919, Bv_041411z7922, Bv_041450_ysgt, Bv_041461z7941, Bv_041471z7950, Bv_041491z7953, Bv_041501z7962, Bv_041501z7975, Bv_041521z7984, Bv_041521z7992, Bv_041531z8002, Bv_041541z8012, Bv_041601z8020, Bv_041601z8023, Bv_041601z8031, Bv_041601z8034, Bv_041611z8037,
Bv_041621z8044, Bv_041621z8046, Bv_041641z8051, Bv_041641z8065, Bv_041661z8079, Bv_041661z8081, Bv_041661z8085, Bv_041661z8086, Bv_041661z8090, Bv_041691z8100, Bv_041721z8106, Bv_041741z8108, Bv_041741z8111, Bv_041751z8113, Bv_041751z8114, Bv_041751z8116, Bv_041770_mgko, Bv_041791z8141, Bv_041791z8142, Bv_041811z8150, Bv_041821z8154, Bv_041821z8158, Bv_041821z8173, Bv_041851z8210, Bv_041851z8211,
Bv_041851z8213, Bv_041871z8225, Bv_041901z8238, Bv_041931z8270, Bv_041951z8273, Bv_041951z8274, Bv_041961z8278, Bv_042001z8295, Bv_042011z8329, Bv_042011z8341, Bv_042011z8342, Bv_042031z8347, Bv_042031z8348, Bv_042031z8349, Bv_042061z8369, Bv_042071z8380, Bv_042091z8400, Bv_042091z8409, Bv_042101z8416, Bv_042101z8418, Bv_042111z8423, Bv_042121z8430, Bv_042121z8435, Bv_042121z8436, Bv_042121z8439,
Bv_042151z8450, Bv_042161z8455, Bv_042161z8456, Bv_042161z8459, Bv_042181z8499, Bv_042191z8503, Bv_042191z8511, Bv_042201z8522, Bv_042211z8527, Bv_042281z8568, Bv_042281z8572, Bv_042291z8575, Bv_042291z8578, Bv_042311z8591, Bv_042331z8602, Bv_042331z8603, Bv_042371z8618, Bv_042371z8619, Bv_042371z8623, Bv_042381z8635, Bv_042381z8636, Bv_042381z8637, Bv_042401z8640, Bv_042420_rasc, Bv_042421z8649,
Bv_042431z8664, Bv_042431z8668, Bv_042431z8671, Bv_042471z8690, Bv_042471z8693, Bv_042471z8698, Bv_042471z8704, Bv_042471z8706, Bv_042481z8713, Bv_042501z8726, Bv_042511z8735, Bv_042511z8736, Bv_042511z8745, Bv_042511z8755, Bv_042551z8760, Bv_042551z8768, Bv_042551z8776, Bv_042551z8777, Bv_042551z8780, Bv_042561z8788, Bv_042571z8798, Bv_042571z8807, Bv_042591z8811, Bv_042611z8819, Bv_042611z8821,
Bv_042631z8849, Bv_042651z8852, Bv_042651z8859, Bv_042651z8862, Bv_042661z8867, Bv_042691z8882, Bv_042691z8884, Bv_042691z8888, Bv_042691z8889, Bv_042701z8899, Bv_042711z8912, Bv_042711z8917, Bv_042731z8938, Bv_042741z8939, Bv_042741z8941, Bv_042741z8947, Bv_042751z8970, Bv_042801z8992, Bv_042801z8995, Bv_042811z9009, Bv_042820_xzms, Bv_042861z9025, Bv_042871z9036, Bv_042871z9039, Bv_042881z9043,
Bv_042881z9053, Bv_042881z9061, Bv_042881z9069, Bv_042881z9078, Bv_042891z9082, Bv_042901z9093, Bv_042921z9101, Bv_042921z9111, Bv_042921z9114, Bv_042931z9119, Bv_042951z9130, Bv_042951z9137, Bv_042951z9139, Bv_042951z9144, Bv_042961z9149, Bv_042961z9152, Bv_042981z9175, Bv_043021z9205, Bv_043021z9206, Bv_043030_pmox, Bv_043041z9228, Bv_043041z9231, Bv_043041z9232, Bv_043051z9246, Bv_043051z9247,
Bv_043061z9249, Bv_043061z9250, Bv_043061z9253, Bv_043081z9267, Bv_043091z9273
